Tetrahydrofolate interconversion in Halovivax asiaticus JCM 14624

Class: One-carbon metabolism. Proteins placed by automatic annotation (unreviewed entries).

Member: glycine hydroxymethyltransferase (EC 2.1.2.1). Genes: glyA (C479_15542, M0B8S1)
  (6R)-5,10-methylene-5,6,7,8-tetrahydrofolate + glycine + H2O = (6S)-5,6,7,8-tetrahydrofolate + L-serine [RHEA:15481]
Member: methylenetetrahydrofolate dehydrogenase (NADP(+)) (EC 1.5.1.5); methenyltetrahydrofolate cyclohydrolase (EC 3.5.4.9). Genes: folD (C479_15532, M0BA83)
  (6R)-5,10-methylene-5,6,7,8-tetrahydrofolate + NADP(+) = (6R)-5,10-methenyltetrahydrofolate + NADPH [RHEA:22812]
  (6R)-5,10-methenyltetrahydrofolate + H2O = (6R)-10-formyltetrahydrofolate + H(+) [RHEA:23700]
